UDP-α-D-galactose biosynthesis

Organism: Glycine max
Source: SoyCyc table of 20230103 (computationally predicted pathway/genome database)

Identifier: PWY-7344
Synonyms: UDP-D-galactose biosynthesis
Pathway class: UDP-sugar Biosynthesis
Linked pathways: UDP-α-D-glucose -> UDP-α-D-glucose biosynthesis I
Evidence in the reference record: experimental

Summary (from the reference record of this pathway):
UDP-α-D-galactose is the activated form of D-galactopyranose. While it is often produced as an intermediate of galactose catabolism (see D-galactose degradation I (Leloir pathway)), this nucleotide sugar is also involved in the production of many types of polysaccharides, glycans, and glycoconjugates in both prokaryotes and eukaryotes. In prokaryotes, UDP-α-D-galactose is a common precursor for O-antigens and S-layer polysaccharides (see superpathway of UDP-glucose-derived O-antigen building blocks biosynthesis), protein glycosylation (see for example protein O-glycosylation (bacterial)) and cell wall polymers (see mycolyl-arabinogalactan-peptidoglycan complex biosynthesis). A few examples for eukaryotic polysaccharides whose biosynthesis requires UDP-α-D-galactose include xyloglucans (xyloglucan biosynthesis), glycolipids (galactolipid biosynthesis I), glycosaminoglycans (glycosaminoglycan-protein linkage region biosynthesis), glycoalkaloids (α-solanine/α-chaconine biosynthesis), fagopyritols (A series fagopyritols biosynthesis) and saponins (soybean saponin I biosynthesis).

Steps:
1. UDP-α-D-glucose <=> UDP-α-D-galactose (EC 5.1.3.2; UDPGLUCEPIM-RXN)
   enzyme: UDP-glucose 4-epimerase, encoded by Glyma.17G253400, Glyma.17G035800, Glyma.12G162600, Glyma.10G062451, Glyma.08G011800, Glyma.08G023100, Glyma.01G225800, Glyma.07G237700, Glyma.07G271200, Glyma.11G017100, Glyma.05G204700, Glyma.05G217100, Glyma.18G145700, Glyma.18G211700

Genes (14): Glyma.17G253400, Glyma.17G035800, Glyma.12G162600, Glyma.10G062451, Glyma.08G011800, Glyma.08G023100, Glyma.01G225800, Glyma.07G237700, Glyma.07G271200, Glyma.11G017100, Glyma.05G204700, Glyma.05G217100, Glyma.18G145700, Glyma.18G211700
